AGORA2 Bacteroides gallinarum DSM 18171 JCM 13658: Nucleotide salvage pathway
Organism: Bacteroides gallinarum DSM 18171 JCM 13658
4 reactions and 3 genes.

reaction | equation | compartment | EC | gene rule | PMID
ADPT: Adenine Phosphoribosyltransferase | Adenine + 5-Phospho-alpha-D-ribose 1-diphosphate -> AMP + Diphosphate | cytosol | 2.4.2.7, 2.4.2.8 | JCM13658_RS10455 | -
GUAPRT: Guanine Phosphoribosyltransferase | Guanine + 5-Phospho-alpha-D-ribose 1-diphosphate -> GMP + Diphosphate | cytosol | 2.4.2.22, 2.4.2.7, 2.4.2.8 | JCM13658_RS03250 | -
HXPRT: Hypoxanthine Phosphoribosyltransferase (Hypoxanthine) | Hypoxanthine + 5-Phospho-alpha-D-ribose 1-diphosphate -> IMP + Diphosphate | cytosol | 2.4.2.8 | JCM13658_RS03250 | -
UPPRT: uracil phosphoribosyltransferase | 5-Phospho-alpha-D-ribose 1-diphosphate + uracil -> Diphosphate + UMP | cytosol | 2.4.2.9 | unknown gene and JCM13658_RS20285 | -

Genes: JCM13658_RS10455, JCM13658_RS03250, JCM13658_RS20285